Pathway: Sulfur relay system - Leptotrichia hongkongensis
KEGG pathway lhg04122
Organism: Leptotrichia hongkongensis (Prokaryotes > Bacteria > Fusobacteriota > Leptotrichia)
Projected from a reference pathway through KEGG orthologs, so not all of it need apply to this organism.
Only part of this genome's gene assignments is listed here.
Class: Genetic Information Processing > Folding, sorting and degradation

[Interactions and regulation (reference wiring, genes placed by orthology)]
  JMUB5056_1602 [iscS]/JMUB5056_1638 [iscS] activates JMUB5056_1601 [thiI].

[Genes]
  JMUB5056_0447: tRNA(5-methylaminomethyl-2-thiouridylate)-methyltransferase [K00566; EC 2.8.1.13]
  mnmA (JMUB5056_1200): tRNA-specific=2-thiouridylase MnmA [K00566; EC 2.8.1.13]
  JMUB5056_1601: thiamine biosynthesis/tRNA modification protein ThiI [K03151; EC 2.8.1.4]
  JMUB5056_1602: class V aminotransferase [K04487; EC 2.8.1.7]
  JMUB5056_1638: class V aminotransferase [K04487; EC 2.8.1.7]
